Organism: Methylocapsa palsarum. Proteins placed by automatic annotation (unreviewed entries).

Other members. Genes: SAMN05444581_10128 (A0A1I3VRN8)

Pathway: hopanoid biosynthesis (secondary metabolite biosynthesis) in Methylocapsa palsarum.
